Ribosome - Candidatus Kaistella beijingensis
KEGG pathway kbe03010
Organism: Candidatus Kaistella beijingensis (Prokaryotes > Bacteria > Bacteroidota > Kaistella)
Genes are placed on KEGG's reference pathway by orthology. The organism may not use every step.
Class: Genetic Information Processing > Translation

## Genes
  J4771_05575: 16S ribosomal RNA [K01977]
  J4771_10510: 16S ribosomal RNA [K01977]
  J4771_05560: 23S ribosomal RNA [K01980]
  J4771_10525: 23S ribosomal RNA [K01980]
  rrf (J4771_05555): 5S ribosomal RNA [K01985]
  rrf (J4771_10530): 5S ribosomal RNA [K01985]
  rpsA (J4771_04530): 30S ribosomal protein S1 [K02945]
  rpsB (J4771_11180): 30S ribosomal protein S2 [K02967]
  rpsC (J4771_07425): 30S ribosomal protein S3 [K02982]
  rpsD (J4771_07330): 30S ribosomal protein S4 [K02986]
  rpsE (J4771_07370): 30S ribosomal protein S5 [K02988]
  J4771_05435: 30S ribosomal protein S6 [K02990]
  rpsG (J4771_07490): 30S ribosomal protein S7 [K02992]
  rpsH (J4771_07385): 30S ribosomal protein S8 [K02994]
  rpsI (J4771_11185): 30S ribosomal protein S9 [K02996]
  rpsJ (J4771_07480): 30S ribosomal protein S10 [K02946]
  rpsK (J4771_07335): 30S ribosomal protein S11 [K02948]
  J4771_07495: 30S ribosomal protein S12 [K02950]
  rpsM (J4771_07340): 30S ribosomal protein S13 [K02952]
  rpsN (J4771_07390): 30S ribosomal protein S14 [K02954]
  rpsO (J4771_04325): 30S ribosomal protein S15 [K02956]
  J4771_05795: 30S ribosomal protein S16 [K02959]
  rpsQ (J4771_07410): 30S ribosomal protein S17 [K02961]
  J4771_05440: 30S ribosomal protein S18 [K02963]
  rpsS (J4771_07435): 30S ribosomal protein S19 [K02965]
  J4771_10640: 30S ribosomal protein S20 [K02968]
  J4771_06960: 30S ribosomal protein S21 [K02970]
  J4771_06880: 50S ribosomal protein L1 [K02863]
  rplB (J4771_07440): 50S ribosomal protein L2 [K02886]
  rplC (J4771_07455): 50S ribosomal protein L3 [K02906]
  rplD (J4771_07450): 50S ribosomal protein L4 [K02926]
  rplE (J4771_07395): 50S ribosomal protein L5 [K02931]
  rplF (J4771_07380): 50S ribosomal protein L6 [K02933]
  J4771_05445: 50S ribosomal protein L9 [K02939]
  J4771_06875: 50S ribosomal protein L10 [K02864]
  rplK (J4771_06885): 50S ribosomal protein L11 [K02867]
  rplL (J4771_06870): 50S ribosomal protein L7/L12 [K02935]
  rplM (J4771_11190): 50S ribosomal protein L13 [K02871]
  rplN (J4771_07405): 50S ribosomal protein L14 [K02874]
  rplO (J4771_07360): 50S ribosomal protein L15 [K02876]
  rplP (J4771_07420): 50S ribosomal protein L16 [K02878]
  rplQ (J4771_07320): 50S ribosomal protein L17 [K02879]
  J4771_07375: 50S ribosomal protein L18 [K02881]
  rplS (J4771_04515): 50S ribosomal protein L19 [K02884]
  rplT (J4771_04610): 50S ribosomal protein L20 [K02887]
  rplU (J4771_09695): 50S ribosomal protein L21 [K02888]
  rplV (J4771_07430): 50S ribosomal protein L22 [K02890]
  rplW (J4771_07445): 50S ribosomal protein L23 [K02892]
  rplX (J4771_07400): 50S ribosomal protein L24 [K02895]
  J4771_09215: 50S ribosomal protein L25/general stress protein Ctc [K02897]
  rpmA (J4771_09700): 50S ribosomal protein L27 [K02899]
  J4771_11500: 50S ribosomal protein L28 [K02902]
  rpmC (J4771_07415): 50S ribosomal protein L29 [K02904]
  rpmD (J4771_07365): 50S ribosomal protein L30 [K02907]
  J4771_07565: type B 50S ribosomal protein L31 [K02909]
  rpmF (J4771_11610): 50S ribosomal protein L32 [K02911]
  rpmG (J4771_11505): 50S ribosomal protein L33 [K02913]
  rpmH (J4771_11685): 50S ribosomal protein L34 [K02914]
  rpmI (J4771_04605): 50S ribosomal protein L35 [K02916]
  rpmJ (J4771_07345): 50S ribosomal protein L36 [K02919]
